L-tryptophan biosynthesis in Lawsonibacter hominis

Class: Amino-acid biosynthesis. Proteins placed by automatic annotation (unreviewed entries).

Sub-pathway: L-tryptophan from chorismate
Step 1 of 5: anthranilate synthase (EC 4.1.3.27). Genes: trpE (H8S57_05035, A0A8J6JE37)
  chorismate + L-glutamine = anthranilate + pyruvate + L-glutamate + H(+) [RHEA:21732]
Step 2 of 5: anthranilate phosphoribosyltransferase (EC 2.4.2.18). Genes: trpD (H8S57_05045, A0A8J6JD47)
  N-(5-phospho-beta-D-ribosyl)anthranilate + diphosphate = 5-phospho-alpha-D-ribose 1-diphosphate + anthranilate [RHEA:11768]
Step 3 of 5: phosphoribosylanthranilate isomerase (EC 5.3.1.24). Genes: trpF (H8S57_05055, A0A8J6JEB8)
  N-(5-phospho-beta-D-ribosyl)anthranilate = 1-(2-carboxyphenylamino)-1-deoxy-D-ribulose 5-phosphate [RHEA:21540]
Step 4 of 5: indole-3-glycerol-phosphate synthase (EC 4.1.1.48). Genes: trpC (H8S57_05050, A0A8J6J3H8)
  1-(2-carboxyphenylamino)-1-deoxy-D-ribulose 5-phosphate + H(+) = (1S,2R)-1-C-(indol-3-yl)glycerol 3-phosphate + CO2 + H2O [RHEA:23476]
Step 5 of 5: tryptophan synthase (EC 4.2.1.20). Genes: trpA (H8S57_05065, A0A8J6J5P1), trpB (H8S57_05060, A0A8J6JF13)
  (1S,2R)-1-C-(indol-3-yl)glycerol 3-phosphate + L-serine = D-glyceraldehyde 3-phosphate + L-tryptophan + H2O [RHEA:10532]
